# RNA biosynthesis > RNA polymerase II-dependent transcription > transcription co-activation > MEDIATOR complex > head module > component MED22

Organism: Oryza sativa Kitaake
Source: MapMan bin assignment (PLAZA 5.0)

Genes assigned to this bin (2):
- OsKitaake01g022200
- OsKitaake08g188400

Identifier: 15.3.4.4.1.8
Parent bin: RNA biosynthesis > RNA polymerase II-dependent transcription > transcription co-activation > MEDIATOR complex > head module
